One subsystem of Lactobacillus kefiri strain KR (Tjmoutinho/Lactobacillus), a genome-scale metabolic model of Lentilactobacillus kefiri: 14 reactions and 12 genes.
The model file names no subsystems; reactions are grouped by the subsystem or pathway that their identifiers have in BiGG, VMH, KEGG or MetaCyc, so a group may be only a fragment of its pathway.

1. Methylthioadenosine methylthioribohydrolase, EC 3.2.2.16, 3.2.2.9
   H2O + 5-Methylthioadenosine ⇌ Adenine + 5-Methylthio-D-ribose  (cytosol)
   Genes: 33962_._3_._peg_._2216 and 33962_._3_._peg_._2216

2. S-Adenosyl-L-homocysteine homocysteinylribohydrolase, EC 3.2.2.9
   H2O + S-Adenosyl-homocysteine ⇌ Adenine + S-Ribosylhomocysteine  (cytosol)
   Genes: 33962_._3_._peg_._2216 and 33962_._3_._peg_._2216

3. Acetyl-CoA:L-homoserine O-acetyltransferase, EC 2.3.1.31
   Acetyl-CoA + L-Homoserine → CoA + O-Acetyl-L-homoserine  (cytosol)
   Genes: 33962_._3_._peg_._738

4. O-acetyl-L-homoserine acetate-lyase (L-homocysteine forming)
   H2S2O3 + O-Acetyl-L-homoserine + trdrd → Acetate + H+ + Sulfite + Homocysteine + trdox  (cytosol)
   Genes: 33962_._3_._peg_._740

5. O-Acetyl-L-homoserine succinate-lyase (adding cysteine), EC 2.5.1.48
   L-Cysteine + O-Acetyl-L-homoserine ⇌ Acetate + H+ + Cystathionine  (cytosol)
   Genes: 33962_._3_._peg_._1352

6. 3-sulfolactate bisulfite-lyase, EC 4.4.1.24
   3-Sulfolactate ⇌ Pyruvate + Sulfite  (cytosol)
   Genes: 33962_._3_._peg_._1605

7. 5-Methyltetrahydropteroyltri-L-glutamate:L-homocysteine S-methyltransferase, EC 2.1.1.14
   Homocysteine + 5-Methyltetrahydropteroyltri-L-glutamate ⇌ L-Methionine + Tetrahydropteroyltri-L-glutamate  (cytosol)
   Genes: 33962_._3_._peg_._1659

8. ATP:L-methionine S-adenosyltransferase, EC 2.5.1.6
   H2O + ATP + L-Methionine → Phosphate + PPi + S-Adenosyl-L-methionine + H+  (cytosol)
   Genes: 33962_._3_._peg_._452

9. 2-keto-4-methylthiobutyrate transamination, EC 2.6.1.5, 2.6.1.57
   L-Glutamate + 4-methylthio 2-oxobutyrate ⇌ 2-Oxoglutarate + L-Methionine  (cytosol)
   Genes: 33962_._3_._peg_._1878

10. O-acetyl-L-homoserine:hydrogen sulfide S-(3-amino-3-carboxypropyl)transferase, EC 2.5.1.49, 4.2.99.10
   H2S + O-Acetyl-L-homoserine → Acetate + Homocysteine  (cytosol)
   Genes: 33962_._3_._peg_._740

11. 3-Mercaptolactate:NAD+ oxidoreductase, EC 1.1.1.27
   NAD + 3-Mercaptolactate ⇌ NADH + H+ + Mercaptopyruvate  (cytosol)
   Genes: 33962_._3_._peg_._1297 or 33962_._3_._peg_._1299 or 33962_._3_._peg_._142

12. Succinyl-CoA:L-homoserine O-succinyltransferase, EC 2.3.1.46
   Succinyl-CoA + L-Homoserine → CoA + O-Succinyl-L-homoserine  (cytosol)
   Genes: 33962_._3_._peg_._741

13. O4-succinyl-L-homoserine:hydrogen sulfide S-(3-amino-3-carboxypropyl)transferase, EC 2.5.1.-, 2.5.1.48
   H2S + O-Succinyl-L-homoserine → Succinate + Homocysteine  (cytosol)
   Genes: 33962_._3_._peg_._740

14. O-Succinyl-L-homoserine succinate-lyase (deaminating; 2-oxobutanoate-forming), EC 2.5.1.48, 4.3.1.-
   H2O + O-Succinyl-L-homoserine → NH3 + Succinate + H+ + 2-Oxobutyrate  (cytosol)
   Genes: 33962_._3_._peg_._1352

Genes: 33962_._3_._peg_._2216, 33962_._3_._peg_._740, 33962_._3_._peg_._1659, 33962_._3_._peg_._452, 33962_._3_._peg_._1352, 33962_._3_._peg_._738, 33962_._3_._peg_._1297, 33962_._3_._peg_._1299, 33962_._3_._peg_._142, 33962_._3_._peg_._1605, 33962_._3_._peg_._1878, 33962_._3_._peg_._741

Subsystem: Cysteine and methionine metabolism